Vesicle trafficking > post-Golgi trafficking > vesicle tethering > HOPS/CORVET tethering complexes > component VPS11
Capsicum annuum, MapMan bin assignment (PLAZA 5.0)

Identifier: 22.3.4.9.1
Parent bin: Vesicle trafficking > post-Golgi trafficking > vesicle tethering > HOPS/CORVET tethering complexes

Genes assigned to this bin (1):
- CAN.G308.64
